A KEGG organism pathway
Organism: Halarcobacter anaerophilus (Prokaryotes > Bacteria > Campylobacterota > Halarcobacter)
Projected from a reference pathway through KEGG orthologs, so not all of it need apply to this organism.

[Reaction sequence 1]
(1) Pyruvate => (S)-2-Acetolactate. (S)-2-Acetolactate + CO2 <=> 2 Pyruvate (R00226, EC 2.2.1.6). Catalysed by acetolactate synthase I/II/III large subunit: ilvI (AANAER_1595), als (AANAER_2548), AANAER_2785; acetolactate synthase I/III small subunit: ilvH (AANAER_1594).
(2) (S)-2-Acetolactate <=> 3-Hydroxy-3-methyl-2-oxobutanoic acid (R05071, EC 1.1.1.86). Catalysed by ketol-acid reductoisomerase: ilvC (AANAER_2647).
(3) 3-Hydroxy-3-methyl-2-oxobutanoic acid <=> (R)-2,3-Dihydroxy-3-methylbutanoate. (R)-2,3-Dihydroxy-3-methylbutanoate + NADP+ <=> 3-Hydroxy-3-methyl-2-oxobutanoic acid + NADPH + H+ (R04440, EC 1.1.1.86). Catalysed by ketol-acid reductoisomerase: ilvC.
  Alternative to steps 2-3: (S)-2-Acetolactate => (R)-2,3-Dihydroxy-3-methylbutanoate. (R)-2,3-Dihydroxy-3-methylbutanoate + NADP+ <=> (S)-2-Acetolactate + NADPH + H+ (R04439, EC 1.1.1.86). Catalysed by ketol-acid reductoisomerase: ilvC.
(4) (R)-2,3-Dihydroxy-3-methylbutanoate => 3-Methyl-2-oxobutanoic acid. (R)-2,3-Dihydroxy-3-methylbutanoate <=> 3-Methyl-2-oxobutanoic acid + H2O (R04441, EC 4.2.1.9). Catalysed by dihydroxy-acid dehydratase: ilvD (AANAER_2739).
(5) 3-Methyl-2-oxobutanoic acid => L-Valine. L-Valine + 2-Oxoglutarate <=> 3-Methyl-2-oxobutanoic acid + L-Glutamate (R01214, EC 2.6.1.42). Catalysed by branched-chain amino acid aminotransferase: ilvE (AANAER_0249).
(6) New starting compound: 2-Oxobutanoate => (S)-2-Aceto-2-hydroxybutanoate. Pyruvate + 2-Oxobutanoate <=> (S)-2-Aceto-2-hydroxybutanoate + CO2 (R08648, EC 2.2.1.6). Catalysed by acetolactate synthase I/II/III large subunit: ilvI, als, AANAER_2785; acetolactate synthase I/III small subunit: ilvH.
(7) (S)-2-Aceto-2-hydroxybutanoate <=> (R)-3-Hydroxy-3-methyl-2-oxopentanoate (R05069, EC 1.1.1.86). Catalysed by ketol-acid reductoisomerase: ilvC.
(8) (R)-3-Hydroxy-3-methyl-2-oxopentanoate <=> (R)-2,3-Dihydroxy-3-methylpentanoate. (R)-2,3-Dihydroxy-3-methylpentanoate + NADP+ <=> (R)-3-Hydroxy-3-methyl-2-oxopentanoate + NADPH + H+ (R05068, EC 1.1.1.86). Catalysed by ketol-acid reductoisomerase: ilvC.
(9) (R)-2,3-Dihydroxy-3-methylpentanoate => (S)-3-Methyl-2-oxopentanoic acid. (R)-2,3-Dihydroxy-3-methylpentanoate <=> (S)-3-Methyl-2-oxopentanoic acid + H2O (R05070, EC 4.2.1.9). Catalysed by dihydroxy-acid dehydratase: ilvD.
(10) (S)-3-Methyl-2-oxopentanoic acid => L-Isoleucine. L-Isoleucine + 2-Oxoglutarate <=> (S)-3-Methyl-2-oxopentanoic acid + L-Glutamate (R02199, EC 2.6.1.42). Catalysed by branched-chain amino acid aminotransferase: ilvE.

[Reaction sequence 2]
(1) 3-Methyl-2-oxobutanoic acid + Acetyl-CoA => alpha-Isopropylmalate. alpha-Isopropylmalate + CoA <=> Acetyl-CoA + 3-Methyl-2-oxobutanoic acid + H2O (R01213, EC 2.3.3.13). Catalysed by 2-isopropylmalate synthase: leuA (AANAER_0634).
(2) alpha-Isopropylmalate <=> (2R,3S)-3-Isopropylmalate. alpha-Isopropylmalate <=> 2-Isopropylmaleate + H2O (R03968, EC 4.2.1.33). Catalysed by 3-isopropylmalate/(R)-2-methylmalate dehydratase large subunit: leuC (AANAER_0287); 3-isopropylmalate/(R)-2-methylmalate dehydratase small subunit: leuD (AANAER_1161). Then: (2R,3S)-3-Isopropylmalate <=> 2-Isopropylmaleate + H2O (R04001, EC 4.2.1.33). Catalysed by 3-isopropylmalate/(R)-2-methylmalate dehydratase large subunit: leuC; 3-isopropylmalate/(R)-2-methylmalate dehydratase small subunit: leuD.
(3) (2R,3S)-3-Isopropylmalate => 4-Methyl-2-oxopentanoate. (2R,3S)-3-Isopropylmalate + NAD+ <=> (2S)-2-Isopropyl-3-oxosuccinate + NADH + H+ (R04426, EC 1.1.1.85). Catalysed by 3-isopropylmalate dehydrogenase: leuB (AANAER_1162). Then: 4-Methyl-2-oxopentanoate + CO2 <=> (2S)-2-Isopropyl-3-oxosuccinate (R01652). Non-enzymatic.

[Reaction sequence 3 (genes listed for only part of it)]
(1) Pyruvate => (R)-2-Methylmalate. Reaction R07399. No gene is listed for this step.
(2) (R)-2-Methylmalate => 2-Methylmaleate. (R)-2-Methylmalate <=> 2-Methylmaleate + H2O (R03896, EC 4.2.1.35). Catalysed by 3-isopropylmalate/(R)-2-methylmalate dehydratase large subunit: leuC; 3-isopropylmalate/(R)-2-methylmalate dehydratase small subunit: leuD.
(3) 2-Methylmaleate => D-erythro-3-Methylmalate. 2-Methylmaleate + H2O <=> D-erythro-3-Methylmalate (R03898, EC 4.2.1.35). Catalysed by 3-isopropylmalate/(R)-2-methylmalate dehydratase large subunit: leuC; 3-isopropylmalate/(R)-2-methylmalate dehydratase small subunit: leuD.
(4) D-erythro-3-Methylmalate => 2-Oxobutanoate. 2-Oxobutanoate + CO2 + NADH + H+ <=> D-erythro-3-Methylmalate + NAD+ (R00994, EC 1.1.1.85). Catalysed by 3-isopropylmalate dehydrogenase: leuB.

[Further reactions]
  L-Threonine => 2-Oxobutanoate. L-Threonine <=> 2-Oxobutanoate + Ammonia (R00996, EC 4.3.1.19). Catalysed by threonine dehydratase: ilvA (AANAER_0462).
  L-Leucine <=> 4-Methyl-2-oxopentanoate. L-Leucine + 2-Oxoglutarate <=> 4-Methyl-2-oxopentanoate + L-Glutamate (R01090, EC 2.6.1.42). Catalysed by branched-chain amino acid aminotransferase: ilvE.

Name of this pathway: Valine, leucine and isoleucine biosynthesis - Halarcobacter anaerophilus
KEGG pathway aana00290
Class: Metabolism > Amino acid metabolism

[Modules complete in this genome]
  Valine/isoleucine biosynthesis, pyruvate => valine / 2-oxobutanoate => isoleucine (M00019)
  Isoleucine biosynthesis, threonine => 2-oxobutanoate => isoleucine (M00570)
  Leucine biosynthesis, 2-oxoisovalerate => 2-oxoisocaproate (M00432)
